Peptidyl-diphthamide biosynthesis in Sclerotinia trifoliorum

Class: Protein modification. Proteins placed by automatic annotation (unreviewed entries).

Member: 2-(3-amino-3-carboxypropyl)histidine synthase (EC 2.5.1.108). Genes: SCLTRI_LOCUS4964 (A0A8H2ZN49)
  L-histidyl-[translation elongation factor 2] + S-adenosyl-L-methionine = 2-[(3S)-amino-3-carboxypropyl]-L-histidyl-[translation elongation factor 2] + S-methyl-5'-thioadenosine + H(+) [RHEA:36783]
Member: diphthine methyl ester synthase (EC 2.1.1.314). Genes: SCLTRI_LOCUS10117 (A0A8H2W4J9)
  2-[(3S)-amino-3-carboxypropyl]-L-histidyl-[translation elongation factor 2] + 4 S-adenosyl-L-methionine = diphthine methyl ester-[translation elongation factor 2] + 4 S-adenosyl-L-homocysteine + 3 H(+) [RHEA:42652]
Member. Genes: SCLTRI_LOCUS5022 (A0A8H2ZP53)
  2 [3Fe-4S](0)-[protein] + 2 Fe(2+)-[Dph3] + NADH = 2 [4Fe-4S](1+)-[protein] + 2 [Dph3] + NAD(+) + H(+) [RHEA:71239]
  [3Fe-4S](1+)-[protein] + Fe(2+)-[Dph3] = [3Fe-4S](0)-[protein] + Fe(3+)-[Dph3] [RHEA:71235]
Other members. Genes: SCLTRI_LOCUS5686 (A0A8H2VVL7), SCLTRI_LOCUS7944 (A0A8H2W068)
